Receptor: KREMEN2
Organism: Pan troglodytes

Ligands in cell-cell communication lists:
- DKK1: listed by ConnectomeDB2025; inferred from the human pair; PMID 12050670
- DKK2: listed by ConnectomeDB2025; inferred from the human pair; PMID 12527209
- DKK3: listed by ConnectomeDB2025; inferred from the human pair; PMID 20370576
- DKK4: listed by ConnectomeDB2025; inferred from the human pair; PMID 12527209